Organism: Physcomitrium patens
Source: MapMan bin assignment (MapMan 3, cosmoss V1.6)

Genes assigned to this bin (17):
Pp1s117_54V6.1, Pp1s214_25V6.1, Pp1s222_84V6.1, Pp1s344_26V6.1, Pp1s344_26V6.2, Pp1s344_26V6.3, Pp1s344_26V6.5, Pp1s42_115V6.1, Pp1s91_54V6.2, Pp1s91_54V6.3, Pp1s92_55V6.1, Pp1s92_55V6.2, Pp1s92_55V6.3, Pp1s92_58V6.1, Pp1s9_164V6.1, Pp1s9_164V6.2, Pp1s9_164V6.3

MapMan bin: cell > motility > eukaryotes > intraflagellar transport > IFT motor protein > cytoplasmic dynein 1b subunits
Identifier: 31.6.1.3.1.2
Parent bin: cell > motility > eukaryotes > intraflagellar transport > IFT motor protein
